Organism: Acidovorax temperans. Proteins placed by automatic annotation (unreviewed entries).

Sub-pathway: L-glutamate 5-semialdehyde from L-glutamate
Step 1 of 2: glutamate 5-kinase (EC 2.7.2.11). Genes: proB (RP29_14970, A0A0D7K6L6)
  L-glutamate + ATP = L-glutamyl 5-phosphate + ADP [RHEA:14877]
Step 2 of 2: glutamate-5-semialdehyde dehydrogenase (EC 1.2.1.41). Genes: proA (RP29_10405, A0A0D7KBM1)
  L-glutamate 5-semialdehyde + phosphate + NADP(+) = L-glutamyl 5-phosphate + NADPH + H(+) [RHEA:19541]

Sub-pathway: L-proline from L-glutamate 5-semialdehyde
Step 1 of 1: pyrroline-5-carboxylate reductase (EC 1.5.1.2). Genes: proC (RP29_13230, A0A0D7K6S5)
  L-proline + NADP(+) = (S)-1-pyrroline-5-carboxylate + NADPH + 2 H(+) [RHEA:14109]
  L-proline + NAD(+) = (S)-1-pyrroline-5-carboxylate + NADH + 2 H(+) [RHEA:14105]

Pathway: L-proline biosynthesis (amino-acid biosynthesis) in Acidovorax temperans.
